# DNA damage response > nonhomologous end-joining (NHEJ) repair > Ku70-Ku80 helicase complex > component KU70

Organism: Populus trichocarpa
Source: MapMan bin assignment (PLAZA 5.0)

Genes assigned to this bin (1):
- LOC7472336 (ATP-dependent DNA helicase 2 subunit KU70)

Identifier: 14.4.1.1
Parent bin: DNA damage response > nonhomologous end-joining (NHEJ) repair > Ku70-Ku80 helicase complex
